Organism: Mucilaginibacter gracilis. Proteins placed by automatic annotation (unreviewed entries).

Sub-pathway: (S)-dihydroorotate from bicarbonate
Step 1 of 3: carbamoyl-phosphate synthase (glutamine-hydrolyzing) (EC 6.3.5.5); glutaminase (EC 3.5.1.2). Genes: carA (BDD43_1734, A0A495IY08)
  hydrogencarbonate + L-glutamine + 2 ATP + H2O = carbamoyl phosphate + L-glutamate + 2 ADP + phosphate + 2 H(+) [RHEA:18633]
  L-glutamine + H2O = L-glutamate + NH4(+) [RHEA:15889]
Step 2 of 3: aspartate carbamoyltransferase (EC 2.1.3.2). Genes: pyrB (BDD43_5674, A0A495J9E0)
  carbamoyl phosphate + L-aspartate = N-carbamoyl-L-aspartate + phosphate + H(+) [RHEA:20013]

Sub-pathway: orotate from (S)-dihydroorotate (quinone route)
Step 1 of 1: dihydroorotate dehydrogenase (quinone) (EC 1.3.5.2). Genes: pyrD (BDD43_2944, A0A495J438)
  (S)-dihydroorotate + a quinone = orotate + a quinol [RHEA:30187]

Sub-pathway: UMP from orotate
Step 1 of 2: orotate phosphoribosyltransferase (EC 2.4.2.10). Genes: pyrE (BDD43_3622, A0A495J4Y8)
  orotidine 5'-phosphate + diphosphate = orotate + 5-phospho-alpha-D-ribose 1-diphosphate [RHEA:10380]
Step 2 of 2: orotidine-5'-phosphate decarboxylase (EC 4.1.1.23). Genes: BDD43_5486 (A0A495JA34)
  orotidine 5'-phosphate + H(+) = UMP + CO2 [RHEA:11596]

Pathway: UMP biosynthesis via de novo pathway (pyrimidine metabolism) in Mucilaginibacter gracilis.
